# Pentose phosphate pathway - Mycoplasma suis Illinois
KEGG pathway mss00030
Organism: Mycoplasma suis Illinois (Prokaryotes > Bacteria > Mycoplasmatota > Mycoplasma)
Derived from the reference map by orthology, which does not show that the pathway is active here.
Only part of this genome's gene assignments is listed here.
Class: Metabolism > Carbohydrate metabolism

## Formaldehyde assimilation, ribulose monophosphate pathway (module M00345, partly present)
1. D-Ribulose 5-phosphate + Formaldehyde <=> D-arabino-Hex-3-ulose 6-phosphate. Reaction R05338.
2. D-arabino-Hex-3-ulose 6-phosphate <=> D-Fructose 6-phosphate. Reaction R05339.
3. D-Fructose 6-phosphate => D-Fructose 1,6-bisphosphate. ATP + D-Fructose 6-phosphate <=> ADP + D-Fructose 1,6-bisphosphate (R00756, EC 2.7.1.11). Catalysed by 6-phosphofructokinase 1: pfk (MSU_0702).
4. D-Fructose 1,6-bisphosphate <=> D-Glyceraldehyde 3-phosphate. D-Fructose 1,6-bisphosphate <=> Glycerone phosphate + D-Glyceraldehyde 3-phosphate (R01068, EC 4.1.2.13). Catalysed by fructose-bisphosphate aldolase, class II: fba (MSU_0475).

## Further reactions
* D-Fructose 6-phosphate <=> alpha-D-Glucose 6-phosphate. alpha-D-Glucose 6-phosphate <=> D-Fructose 6-phosphate (R13199, EC 5.3.1.9). Catalysed by glucose-6-phosphate isomerase: pgiB (MSU_0013).
* alpha-D-Glucose 6-phosphate <=> beta-D-Glucose 6-phosphate (R02739, EC 5.3.1.9). Catalysed by glucose-6-phosphate isomerase: pgiB.
* D-Ribose 5-phosphate <=> 5-Phospho-alpha-D-ribose 1-diphosphate. ATP + D-Ribose 5-phosphate <=> AMP + 5-Phospho-alpha-D-ribose 1-diphosphate (R01049, EC 2.7.6.1). Catalysed by ribose-phosphate pyrophosphokinase: prs (MSU_0015).
* D-Glyceraldehyde 3-phosphate => 3-Phospho-D-glycerate. D-Glyceraldehyde 3-phosphate + NADP+ + H2O <=> 3-Phospho-D-glycerate + NADPH + H+ (R01058, EC 1.2.1.9). Catalysed by glyceraldehyde-3-phosphate dehydrogenase (NADP+): gapN (MSU_0029).
* alpha-D-Glucose 6-phosphate <=> beta-D-Fructose 6-phosphate (R02740, EC 5.3.1.9). Catalysed by glucose-6-phosphate isomerase: pgiB.

## Modules complete in this genome
* PRPP biosynthesis, ribose-5P => PRPP (M00005)
